A KEGG organism pathway
Organism: Rhizobium sp. Kim5 (Prokaryotes > Bacteria > Alphaproteobacteria > Rhizobium)
Projected from a reference pathway through KEGG orthologs, so not all of it need apply to this organism.

Reaction sequence 1 (genes listed for only part of it)
Step 1: Chorismate <=> 4-Hydroxybenzoate. Reaction R01302. No gene is listed for this step.
Step 2: 4-Hydroxybenzoate + all-trans-Polyprenyl diphosphate => 4-Hydroxy-3-polyprenylbenzoate. all-trans-Polyprenyl diphosphate + 4-Hydroxybenzoate <=> 4-Hydroxy-3-polyprenylbenzoate + Diphosphate (R05000, EC 2.5.1.39). Catalysed by 4-hydroxybenzoate polyprenyltransferase: Kim5_CH01015.
Step 3: 4-Hydroxy-3-polyprenylbenzoate => 2-Polyprenylphenol. Reaction R04985. No gene is listed for this step.
Step 4: 2-Polyprenylphenol => 2-Polyprenyl-6-hydroxyphenol. Reaction R08768. No gene is listed for this step.
Step 5: 2-Polyprenyl-6-hydroxyphenol => 2-Polyprenyl-6-methoxyphenol. 2-Polyprenyl-6-hydroxyphenol + S-Adenosyl-L-methionine <=> 2-Polyprenyl-6-methoxyphenol + S-Adenosyl-L-homocysteine (R08769, EC 2.1.1.222). Catalysed by 2-polyprenyl-6-hydroxyphenyl methylase / 3-demethylubiquinone-9 3-methyltransferase: ubiG (Kim5_CH04106).
Step 6: 2-Polyprenyl-6-methoxyphenol => 2-Methoxy-6-all-trans-polyprenyl-1,4-benzoquinol. 2-Polyprenyl-6-methoxyphenol + Oxygen <=> 2-Methoxy-6-all-trans-polyprenyl-1,4-benzoquinol + H2O (R12658, EC 1.14.13.-). Catalysed by 2-octaprenyl-6-methoxyphenol hydroxylase: Kim5_CH04340, Kim5_CH02126.
Step 7: 2-Methoxy-6-all-trans-polyprenyl-1,4-benzoquinol => 5-Methoxy-2-methyl-3-(all-trans-polyprenyl)benzene-1,4-diol. S-Adenosyl-L-methionine + 2-Methoxy-6-all-trans-polyprenyl-1,4-benzoquinol <=> S-Adenosyl-L-homocysteine + 5-Methoxy-2-methyl-3-(all-trans-polyprenyl)benzene-1,4-diol (R09737, EC 2.1.1.201). Catalysed by demethylmenaquinone methyltransferase / 2-methoxy-6-polyprenyl-1,4-benzoquinol methylase: ubiE (Kim5_CH00373).
Step 8: 5-Methoxy-2-methyl-3-(all-trans-polyprenyl)benzene-1,4-diol => 3-Demethylubiquinol. 5-Methoxy-2-methyl-3-(all-trans-polyprenyl)benzene-1,4-diol + Reduced acceptor + Oxygen <=> 3-Demethylubiquinol + Acceptor + H2O (R12067, EC 1.14.99.60). Catalysed by 3-demethoxyubiquinol 3-hydroxylase: Kim5_CH02483.
Step 9: 3-Demethylubiquinol => Ubiquinol. S-Adenosyl-L-methionine + 3-Demethylubiquinol <=> S-Adenosyl-L-homocysteine + Ubiquinol (R12657, EC 2.1.1.64). Catalysed by 2-polyprenyl-6-hydroxyphenyl methylase / 3-demethylubiquinone-9 3-methyltransferase: ubiG.

Further reactions
* (1R,6R)-6-Hydroxy-2-succinylcyclohexa-2,4-diene-1-carboxylate => 2-Succinylbenzoate. 2-Succinylbenzoate + H2O <=> (1R,6R)-6-Hydroxy-2-succinylcyclohexa-2,4-diene-1-carboxylate (R04031, EC 4.2.1.113). Catalysed by o-succinylbenzoate synthase: menC (Kim5_CH00056).
* Demethylmenaquinol => Menaquinol. Demethylmenaquinol + S-Adenosyl-L-methionine <=> Menaquinol + S-Adenosyl-L-homocysteine (R09736, EC 2.1.1.163). Catalysed by demethylmenaquinone methyltransferase / 2-methoxy-6-polyprenyl-1,4-benzoquinol methylase: ubiE.
* Phylloquinone => Phylloquinol. Phylloquinone + NADH + H+ <=> Phylloquinol + NAD+ (R03816, EC 1.6.5.2). Catalysed by NAD(P)H dehydrogenase (quinone): Kim5_CH00292; NAD(P)H dehydrogenase (quinone): Kim5_CH01168, Kim5_CH02974.
* Links 2-Polyprenyl-3-methyl-6-methoxy-1,4-benzoquinone and 2-Polyprenyl-3-methyl-5-hydroxy-6-methoxy-1,4-benzoquinone. 2-Polyprenyl-3-methyl-6-methoxy-1,4-benzoquinone + Reduced acceptor + Oxygen <=> 2-Polyprenyl-3-methyl-5-hydroxy-6-methoxy-1,4-benzoquinone + Acceptor + H2O (R08775, EC 1.14.13.-). Catalysed by 3-demethoxyubiquinol 3-hydroxylase: Kim5_CH02483.
* Menaquinone => Menaquinol. Menaquinone + H+ + NADH <=> Menaquinol + NAD+ (R02964, EC 1.6.5.2). Catalysed by NAD(P)H dehydrogenase (quinone): Kim5_CH00292; NAD(P)H dehydrogenase (quinone): Kim5_CH01168, Kim5_CH02974.
* 3-(4-Hydroxyphenyl)pyruvate => Homogentisate. 3-(4-Hydroxyphenyl)pyruvate + Oxygen <=> Homogentisate + CO2 (R02521, EC 1.13.11.27). Catalysed by 4-hydroxyphenylpyruvate dioxygenase: Kim5_CH01884.
* 2-Polyprenyl-6-methoxyphenol + Oxygen <=> 2-Polyprenyl-6-methoxy-1,4-benzoquinone + H2O (R08773, EC 1.14.13.-). Catalysed by 2-octaprenyl-6-methoxyphenol hydroxylase: Kim5_CH04340, Kim5_CH02126.
* 2-Polyprenyl-6-methoxy-1,4-benzoquinone + S-Adenosyl-L-methionine <=> 2-Polyprenyl-3-methyl-6-methoxy-1,4-benzoquinone + S-Adenosyl-L-homocysteine (R08774). Catalysed by demethylmenaquinone methyltransferase / 2-methoxy-6-polyprenyl-1,4-benzoquinol methylase: ubiE.

Name of this pathway: Ubiquinone and other terpenoid-quinone biosynthesis - Rhizobium sp. Kim5
KEGG pathway rhk00130
Class: Metabolism > Metabolism of cofactors and vitamins
